Pseudomonas aeruginosa GIMC5021:PA52Ts17

Carbohydrate-active enzymes of this genome, by CAZy family (locus or protein name [GenBank protein]).
Taxonomy ID: 287
Lineage: cellular organisms; Bacteria; Pseudomonadati; Pseudomonadota; Gammaproteobacteria; Pseudomonadales; Pseudomonadaceae; Pseudomonas; group; Pseudomonas aeruginosa
Glycoside Hydrolases (GH) in 34 proteins; GlycosylTransferases (GT) in 49 proteins; Polysaccharide Lyases (PL) in 3 proteins; Carbohydrate Esterases (CE) in 4 proteins; Auxiliary Activitys (AA) in 1 proteins; Carbohydrate-Binding Modules (CBM) in 13 proteins

GH1 (1): PA52Ts17_0826 [QJE88618.1]
GH3 (2): PA52Ts17_4411 [QJE92199.1]; PA52Ts17_2775 (BglX) [QJE90564.1]
GH13 (4): PA52Ts17_3270 (fragment) [QJE91059.1]; PA52Ts17_3243 (TreY) [QJE91032.1]; PA52Ts17_3232 (AaM) [QJE91021.1]; PA52Ts17_3233 (TreS) [QJE91022.1]
GH17+GT2 (1): PA52Ts17_2188 (BcsA) [QJE89979.1]
GH18+CBM12 (1): PA52Ts17_3460 (ChiD) [QJE91248.1]
GH19 (1): PA52Ts17_5728 [QJE93516.1]
GH23 (3): PA52Ts17_5179 (Mltf2) [QJE92967.1]; PA52Ts17_4427 (SlT) [QJE92215.1]; PA52Ts17_4264 (Mltf1) [QJE92052.1]
GH23+CBM50+CBM50+CBM50 (1): PA52Ts17_2871 (MltD) [QJE90660.1]
GH37 (1): PA52Ts17_3576 (TreA) [QJE91364.1]
GH39 (1): PA52Ts17_3395 [QJE91183.1]
GH50 (1): PA52Ts17_2058 (AgaB) [QJE89849.1]
GH73 (1): PA52Ts17_2099 (FlgJ) [QJE89890.1]
GH77 (1): PA52Ts17_3244 (MalQ) [QJE91033.1]
GH102 (1): PA52Ts17_2248 (MltA) [QJE90039.1]
GH103 (4): PA52Ts17_1477 (Mltb1) [QJE89269.1]; PA52Ts17_2196 (Mltb2) [QJE89987.1]; PA52Ts17_5430 (Mltb4) [QJE93218.1]; PA52Ts17_5422 (Mltb3) [QJE93210.1]
GH166+CE21 (1): PA52Ts17_4472 [QJE92260.1]
GH186 (1): PA52Ts17_0668 (OpgG) [QJE88460.1]
GHnc (5): PA52Ts17_3820 [QJE91608.1]; PA52Ts17_5429 (Rlpa2) [QJE93217.1]; PA52Ts17_3388 [QJE91176.1]; PA52Ts17_1315 [QJE89107.1]; PA52Ts17_4367 [QJE92155.1]
GT1 (1): PA52Ts17_4900 [QJE92688.1]
GT2 (12): PA52Ts17_0411 [QJE88203.1]; PA52Ts17_0945 (YfdH) [QJE88737.1]; PA52Ts17_0751 (YcdQ) [QJE88543.1]; PA52Ts17_4557 [QJE92345.1]; PA52Ts17_2023 (IcaA) [QJE89814.1]; PA52Ts17_3391 (RfbN) [QJE91179.1]; PA52Ts17_2424 [QJE90214.1]; PA52Ts17_1684 [QJE89475.1]; PA52Ts17_0669 (OpgH) [QJE88461.1]; PA52Ts17_4960 (ArnC) [QJE92748.1]; PA52Ts17_4947 (Alg2) [QJE92735.1]; PA52Ts17_2154 (RfbF) [QJE89945.1]
GT2+GT2 (1): PA52Ts17_2110 [QJE89901.1]
GT4 (19): PA52Ts17_0409 [QJE88201.1]; PA52Ts17_1833 (Mgta1) [QJE89624.1]; PA52Ts17_3397 [QJE91185.1]; PA52Ts17_2425 (Msha1) [QJE90215.1]; PA52Ts17_4467 [QJE92255.1]; PA52Ts17_1614 (PimC) [QJE89406.1]; PA52Ts17_6290 [QJE94078.1]; PA52Ts17_6292 (YefI) [QJE94080.1]; PA52Ts17_4550 [QJE92338.1]; PA52Ts17_6300 [QJE94088.1]; PA52Ts17_3394 [QJE91182.1]; PA52Ts17_0747 [QJE88539.1]; PA52Ts17_2419 [QJE90209.1]; PA52Ts17_0741 (RfaG) [QJE88533.1]; PA52Ts17_6299 [QJE94087.1]; PA52Ts17_3396 [QJE91184.1]; PA52Ts17_2423 [QJE90213.1]; PA52Ts17_4619 (Mgta2) [QJE92407.1]; PA52Ts17_6291 (Msha2) [QJE94079.1]
GT5 (1): PA52Ts17_3246 (GlgA) [QJE91035.1]
GT9 (2): PA52Ts17_0740 (RfaC) [QJE88532.1]; PA52Ts17_0739 (RfaF) [QJE88531.1]
GT19 (1): PA52Ts17_5055 (LpxB) [QJE92843.1]
GT28 (1): PA52Ts17_1509 (MurG) [QJE89301.1]
GT30 (1): PA52Ts17_0763 (WaaA) [QJE88555.1]
GT35 (1): PA52Ts17_3223 (GlgP) [QJE91012.1]
GT51 (3): PA52Ts17_5997 (MtgA) [QJE93785.1]; PA52Ts17_1115 [QJE88907.1]; PA52Ts17_0702 (MrcA) [QJE88494.1]
GT83 (1): PA52Ts17_4963 (ArnT) [QJE92751.1]
GT104 (1): PA52Ts17_4250 [QJE92038.1]
GT119 (2): PA52Ts17_1508 (FtsW) [QJE89300.1]; PA52Ts17_5431 (MrdB) [QJE93219.1]
GT121 (1): PA52Ts17_0752 [QJE88544.1]
PL5 (1): PA52Ts17_4953 (AlgL) [QJE92741.1]
PL7 (2): PA52Ts17_2192 [QJE89983.1]; PA52Ts17_2838 (AlyA) [QJE90627.1]
CE4 (1): PA52Ts17_2554 [QJE90344.1]
CE9 (1): PA52Ts17_5172 (NagA) [QJE92960.1]
CE11 (1): PA52Ts17_1515 (LpxC) [QJE89307.1]
AA10+CBM73 (1): PA52Ts17_1844 (GbpA) [QJE89635.1]
CBM48+GH13 (3): PA52Ts17_3245 (TreZ) [QJE91034.1]; PA52Ts17_3234 (GlgB) [QJE91023.1]; PA52Ts17_3241 (GlgX) [QJE91030.1]
CBM50 (5): PA52Ts17_0033 [QJE87826.1]; PA52Ts17_0808 (Amic1) [QJE88600.1]; PA52Ts17_0833 (YgeR) [QJE88625.1]; PA52Ts17_0542 (YgaU) [QJE88334.1]; PA52Ts17_5035 (NlpD) [QJE92823.1]
CBMnc+CBM22 (1): PA52Ts17_4121 [QJE91909.1]